Organism: Zingiber officinale. Proteins placed by automatic annotation (unreviewed entries).

Sub-pathway: betaine aldehyde from choline (monooxygenase route)
Step 1 of 1: choline monooxygenase (EC 1.14.15.7). Genes: ZIOFF_019653 (A0A8J5HM78), ZIOFF_023074 (A0A8J5HNM1)
  choline + 2 reduced [2Fe-2S]-[ferredoxin] + O2 + 2 H(+) = betaine aldehyde hydrate + 2 oxidized [2Fe-2S]-[ferredoxin] + H2O [RHEA:17769]

Pathway: betaine biosynthesis via choline pathway (amine and polyamine biosynthesis) in Zingiber officinale.
